N(7)-methylguanine-tRNA biosynthesis in Chromohalobacter marismortui

Class: tRNA modification. Proteins placed by automatic annotation (unreviewed entries).

Member: tRNA (guanine(46)-N(7))-methyltransferase (EC 2.1.1.33). Genes: trmB (C8E00_11135, A0A4R7ND41)
  guanosine(46) in tRNA + S-adenosyl-L-methionine = N(7)-methylguanosine(46) in tRNA + S-adenosyl-L-homocysteine [RHEA:42708]
